# Protein translocation > chloroplast > thylakoid membrane SRP insertion system > TIC-to-SRP handover factor (LTD)

Organism: Cardamine hirsuta
Source: MapMan bin assignment (PLAZA 5.0)

Genes assigned to this bin (2):
- CARHR040950
- CARHR096310

Identifier: 23.1.7.1
Parent bin: Protein translocation > chloroplast > thylakoid membrane SRP insertion system
